A KEGG organism pathway
Organism: Pseudarthrobacter defluvii (Prokaryotes > Bacteria > Actinomycetota > Pseudarthrobacter)
The steps and any description are KEGG's general ones. This genome's genes are matched to them by orthology.
Only part of this genome's gene assignments is listed here.

## Interactions and regulation (reference wiring, genes placed by orthology)
* Key: -> activation, -| inhibition, => induced expression, =| repressed expression, --- binding, -+- dissociation, ..> indirect effect, -/- lost interaction, ... state change.
* Orthophosphate is linked to the complex of JCQ34_01280 [pstB] + pstA + pstC + pstS (relation type not given)
* Lipopolysaccharide is linked to JCQ34_12240 [wzt] (relation type not given)
* Alkanesulfonate is linked to the complex of JCQ34_02100 [ssuB]/JCQ34_02550 [ssuB]/JCQ34_14210 [ssuB] + JCQ34_02095 [ssuC]/JCQ34_02540 [ssuC]/JCQ34_14205 [ssuC] + JCQ34_00670 [ssuA] group (JCQ34_00670 [ssuA], JCQ34_02090 [ssuA], JCQ34_02545 [ssuA], JCQ34_14215 [ssuA]) (relation type not given)
* Lipo-oligosaccharide is linked to the complex of JCQ34_05530 [nodI] + JCQ34_05535 [nodJ]/JCQ34_05540 [nodJ] (relation type not given)
* Hemine is linked to the complex of JCQ34_16885 [hrtA] + JCQ34_16880 [hrtB] (relation type not given)
* Fe3+ is linked to the complex of JCQ34_15280 [afuC]/JCQ34_18215 [afuC]/JCQ34_18855 [afuC] + JCQ34_15275 [afuB]/JCQ34_18220 [afuB]/JCQ34_18860 [afuB] + JCQ34_15270 [afuA]/JCQ34_18225 [afuA]/JCQ34_18850 [afuA] (relation type not given)
* Molybdate is linked to the complex of JCQ34_17310 [modC] + modB + modA (relation type not given)
* L-Glutamate is linked to the complex of JCQ34_12760 [gluA] + JCQ34_12775 [gluD] + JCQ34_12770 [gluC] + JCQ34_12765 [gluB] (relation type not given)
* Maltose/Maltodextrin is linked to ugpC (relation type not given)
* Betaine/Choline/L-Proline is linked to the complex of JCQ34_12935 [opuA] + JCQ34_12925 [opuBD]/JCQ34_12930 [opuBD] + JCQ34_12920 [opuC] (relation type not given)
* Galactose oligosaccharide/Cyclomaltodextrin/Maltodextrin is linked to ugpC (relation type not given)
* L-Valine/L-Leucine/L-Isoleucine is linked to the complex of JCQ34_05735 [livF]/JCQ34_06910 [livF]/JCQ34_19135 [livF] + JCQ34_05730 [livG]/JCQ34_06905 [livG]/JCQ34_19140 [livG] + JCQ34_05725 [livM]/JCQ34_06920 [livM]/JCQ34_19125 [livM] + JCQ34_05720 [livH]/JCQ34_06915 [livH]/JCQ34_19130 [livH] + JCQ34_05715 [livK]/JCQ34_06900 [livK]/JCQ34_19120 [livK] (relation type not given)
* Melibiose/Raffinose/Isomaltotriose is linked to the complex of ugpC + JCQ34_00310 [msmG]/JCQ34_04410 [msmG] + JCQ34_00315 [msmF]/JCQ34_04415 [msmF] + JCQ34_00320 [msmE]/JCQ34_04420 [msmE] (relation type not given)
* Mannitol/D-Sorbitol is linked to ugpC (relation type not given)
* Sucrose/Maltose/alpha,alpha-Trehalose is linked to ugpC (relation type not given)
* Aldotetraouronic acid is linked to the complex of JCQ34_04505 [lplC]/JCQ34_15710 [lplC]/JCQ34_17530 [lplC] + JCQ34_04500 [lplB]/JCQ34_15715 [lplB]/JCQ34_17535 [lplB] + JCQ34_04510 [lplA]/JCQ34_15720 [lplA]/JCQ34_17540 [lplA] (relation type not given)
* Oligopeptide is linked to the complex of JCQ34_05110 [oppF]/JCQ34_12845 [oppF] + JCQ34_12850 [oppC] + JCQ34_12855 [oppB] + JCQ34_12860 [oppA] (relation type not given)
* alpha,alpha-Trehalose/Maltose is linked to the complex of JCQ34_02330 [thuG] + JCQ34_02325 [thuF] + JCQ34_02320 [thuE] (relation type not given)
* Glutathione is linked to the complex of JCQ34_18730 [gsiA] + JCQ34_18735 [gsiD] + JCQ34_18740 [gsiC] + JCQ34_12865 [gsiB]/JCQ34_18725 [gsiB] (relation type not given)
* Cellobiose is linked to ugpC (relation type not given)
* alpha-1,5-L-Arabinobiose/alpha-1,5-L-Arabinotriose/alpha-1,5-L-Arabinotetraose is linked to ugpC (relation type not given)
* Chitobiose is linked to ugpC (relation type not given)
* Coelichelin/Fe-enterobactin is linked to the complex of JCQ34_18450 [fagD] + JCQ34_18445 [fepD] + JCQ34_18435 [fepC] + JCQ34_18440 [fepG] (relation type not given)
* D-Glucose/D-Mannose is linked to ugpC (relation type not given)
* Adenosine/Inosine/Uridine is linked to the complex of JCQ34_05630 [bmpA] + JCQ34_05645 [nupC] + JCQ34_05635 [nupA] + JCQ34_05640 [nupB] (relation type not given)
* AI-2/D-Ribose/D-Xylose is linked to the complex of JCQ34_05015 [rbsA] + JCQ34_05020 [rbsC] + JCQ34_05010 [rbsB] (relation type not given)
* Biotin is linked to the complex of JCQ34_09255 [bioN] + JCQ34_09260 [bioM] + JCQ34_09265 [bioY] (relation type not given)
* Biotin is linked to the complex of JCQ34_07960 [ecfT]/JCQ34_17845 [ecfT] + JCQ34_09265 [bioY] (relation type not given)
* sn-Glycerol 3-phosphate is linked to the complex of JCQ34_13445 [ugpE] + JCQ34_13440 [ugpA] + JCQ34_13450 [ugpB] (relation type not given)

## Genes
* JCQ34_05730: ABC transporter ATP-binding protein [K01995]
* JCQ34_06905: ABC transporter ATP-binding protein [K01995]
* JCQ34_19140: ABC transporter ATP-binding protein [K01995]
* JCQ34_05735: ABC transporter ATP-binding protein [K01996]
* JCQ34_06910: ABC transporter ATP-binding protein [K01996]
* JCQ34_19135: ABC transporter ATP-binding protein [K01996]
* JCQ34_05720: branched-chain amino acid ABC transporter permease [K01997]
* JCQ34_06915: branched-chain amino acid ABC transporter permease [K01997]
* JCQ34_19130: branched-chain amino acid ABC transporter permease [K01997]
* JCQ34_05725: branched-chain amino acid ABC transporter permease [K01998]
* JCQ34_06920: branched-chain amino acid ABC transporter permease [K01998]
* JCQ34_19125: branched-chain amino acid ABC transporter permease [K01998]
* JCQ34_05715: branched-chain amino acid ABC transporter substrate-binding protein [K01999]
* JCQ34_06900: substrate-binding domain-containing protein [K01999]
* JCQ34_19120: ABC transporter substrate-binding protein [K01999]
* JCQ34_15280: ABC transporter ATP-binding protein [K02010; EC 7.2.2.7]
* JCQ34_18215: ABC transporter ATP-binding protein [K02010; EC 7.2.2.7]
* JCQ34_18855: ABC transporter ATP-binding protein [K02010; EC 7.2.2.7]
* JCQ34_15275: iron ABC transporter permease [K02011]
* JCQ34_18220: iron ABC transporter permease [K02011]
* JCQ34_18860: iron ABC transporter permease [K02011]
* JCQ34_15270: iron ABC transporter substrate-binding protein [K02012]
* JCQ34_18225: extracellular solute-binding protein [K02012]
* JCQ34_18850: extracellular solute-binding protein [K02012]
* JCQ34_17310: ABC transporter ATP-binding protein [K02017; EC 7.3.2.5]
* modB (JCQ34_17315): molybdate ABC transporter permease subunit [K02018]
* modA (JCQ34_17320): molybdate ABC transporter substrate-binding protein [K02020]
* JCQ34_01280: phosphate ABC transporter ATP-binding protein [K02036; EC 7.3.2.1]
* pstC (JCQ34_01270): phosphate ABC transporter permease subunit PstC [K02037]
* pstA (JCQ34_01275): phosphate ABC transporter permease PstA [K02038]
* pstS (JCQ34_01265): phosphate ABC transporter substrate-binding protein PstS [K02040]
* JCQ34_09265: biotin transporter BioY [K03523]
* JCQ34_13450: ABC transporter substrate-binding protein [K05813]
* JCQ34_13440: sugar ABC transporter permease [K05814]
* JCQ34_13445: carbohydrate ABC transporter permease [K05815]
* JCQ34_12920: ABC transporter substrate-binding protein [K05845]
* JCQ34_12925: ABC transporter permease [K05846]
* JCQ34_12930: ABC transporter permease [K05846]
* JCQ34_12935: ATP-binding cassette domain-containing protein [K05847; EC 7.6.2.9]
* JCQ34_05630: BMP family ABC transporter substrate-binding protein [K07335]
* JCQ34_12240: ABC transporter ATP-binding protein [K09691; EC 7.5.2.14]
* JCQ34_05535: ABC transporter permease [K09694]
* JCQ34_05540: ABC transporter permease [K09694]
* JCQ34_05530: ABC transporter ATP-binding protein [K09695]
* JCQ34_12110: ABC transporter permease [K09811]
* ftsE (JCQ34_12115): cell division ATP-binding protein FtsE [K09812]
* JCQ34_16880: ABC transporter permease [K09813]
* JCQ34_16885: ABC transporter ATP-binding protein [K09814; EC 7.6.2.-]
* JCQ34_12765: glutamate ABC transporter substrate-binding protein [K10005]
* JCQ34_12770: amino acid ABC transporter permease [K10006]
* JCQ34_12775: ABC transporter permease subunit [K10007]
* JCQ34_12760: amino acid ABC transporter ATP-binding protein [K10008; EC 7.4.2.1]
* ugpC (JCQ34_03575): sn-glycerol-3-phosphate ABC transporter ATP-binding protein UgpC [K10112; EC 7.5.2.-]
* JCQ34_00320: extracellular solute-binding protein [K10117]
* JCQ34_04420: extracellular solute-binding protein [K10117]
* JCQ34_00315: sugar ABC transporter permease [K10118]
* JCQ34_04415: sugar ABC transporter permease [K10118]
* JCQ34_00310: carbohydrate ABC transporter permease [K10119]
* JCQ34_04410: carbohydrate ABC transporter permease [K10119]
* JCQ34_02320: ABC transporter substrate-binding protein [K10236]
* JCQ34_02325: sugar ABC transporter permease [K10237]
* JCQ34_02330: carbohydrate ABC transporter permease [K10238]
* JCQ34_05010: substrate-binding domain-containing protein [K10439]
* JCQ34_05020: ABC transporter permease [K10440]
* JCQ34_05015: sugar ABC transporter ATP-binding protein [K10441; EC 7.5.2.7]
* JCQ34_03625: sugar-binding protein [K10546]
* JCQ34_05465: sugar-binding protein [K10546]
* JCQ34_03615: sugar ABC transporter permease [K10547]
* JCQ34_05470: sugar ABC transporter permease [K10547]
* JCQ34_03620: sugar ABC transporter ATP-binding protein [K10548; EC 7.5.2.-]
* JCQ34_05475: ATP-binding cassette domain-containing protein [K10548; EC 7.5.2.-]
* JCQ34_05110: ABC transporter ATP-binding protein [K10823]
* JCQ34_12845: ABC transporter ATP-binding protein [K10823]
* JCQ34_12865: ABC transporter family substrate-binding protein [K13889]
* JCQ34_18725: ABC transporter family substrate-binding protein [K13889]
* JCQ34_18740: ABC transporter permease [K13890]
* JCQ34_18735: ABC transporter permease [K13891]
* JCQ34_18730: ABC transporter ATP-binding protein [K13892]
* JCQ34_00670: ABC transporter substrate-binding protein [K15553]
* JCQ34_02090: ABC transporter substrate-binding protein [K15553]
* JCQ34_02545: aliphatic sulfonate ABC transporter substrate-binding protein [K15553]
* JCQ34_14215: ABC transporter substrate-binding protein [K15553]
* JCQ34_02095: ABC transporter permease [K15554]
* JCQ34_02540: ABC transporter permease [K15554]
* JCQ34_14205: ABC transporter permease [K15554]
* JCQ34_02100: ABC transporter ATP-binding protein [K15555; EC 7.6.2.14]
* JCQ34_02550: ABC transporter ATP-binding protein [K15555; EC 7.6.2.14]
* JCQ34_14210: ABC transporter ATP-binding protein [K15555; EC 7.6.2.14]
* JCQ34_12860: ABC transporter substrate-binding protein [K15580]
* JCQ34_12855: ABC transporter permease [K15581]
* JCQ34_12850: ABC transporter permease [K15582]
* cydD (JCQ34_07820): thiol reductant ABC exporter subunit CydD [K16014]
* JCQ34_09255: energy-coupling factor transporter transmembrane protein EcfT [K16783]
* JCQ34_09260: ABC transporter ATP-binding protein [K16784; EC 7.6.2.-]
* JCQ34_07960: energy-coupling factor transporter transmembrane protein EcfT [K16785]
* JCQ34_17845: energy-coupling factor transporter transmembrane protein EcfT [K16785]
* JCQ34_04510: extracellular solute-binding protein [K17318]
* JCQ34_15720: extracellular solute-binding protein [K17318]
* JCQ34_17540: extracellular solute-binding protein [K17318]
* JCQ34_04500: sugar ABC transporter permease [K17319]
* JCQ34_15715: sugar ABC transporter permease [K17319]
* JCQ34_17535: sugar ABC transporter permease [K17319]
* JCQ34_04505: carbohydrate ABC transporter permease [K17320]
* JCQ34_15710: carbohydrate ABC transporter permease [K17320]
* JCQ34_17530: carbohydrate ABC transporter permease [K17320]
* JCQ34_04110: ABC transporter ATP-binding protein [K18887]
* JCQ34_09075: ABC transporter ATP-binding protein [K18887]
* JCQ34_16830: ABC transporter ATP-binding protein [K18887]
* JCQ34_04115: ABC transporter ATP-binding protein [K18888]
* JCQ34_09080: ABC transporter ATP-binding protein [K18888]
* JCQ34_16825: ABC transporter ATP-binding protein [K18888]
* JCQ34_18445: iron chelate uptake ABC transporter family permease subunit [K23186]
* JCQ34_18440: iron ABC transporter permease [K23187]
* JCQ34_18435: ABC transporter ATP-binding protein [K23188; EC 7.2.2.17, 7.2.2.-]
* JCQ34_05640: ABC transporter permease [K23535]
* JCQ34_05645: ABC transporter permease [K23536]
* JCQ34_05635: ABC transporter ATP-binding protein [K23537]
* JCQ34_18450: iron-siderophore ABC transporter substrate-binding protein [K25286]

The pathway described above: ABC transporters - Pseudarthrobacter defluvii
KEGG pathway pdel02010
Class: Environmental Information Processing > Membrane transport
